# Solute transport > primary active transport > P-type ATPase superfamily > P5 family > P5-type cation-transporting ATPase (MIA)

Organism: Aegilops tauschii
Source: MapMan bin assignment (PLAZA 5.0)

Genes assigned to this bin (1):
- AET1Gv20612700

Identifier: 24.1.2.5.1
Parent bin: Solute transport > primary active transport > P-type ATPase superfamily > P5 family
